Phytohormone action > jasmonic acid > conjugation and degradation
Ceratophyllum demersum, MapMan bin assignment (PLAZA 5.0)

Identifier: 11.7.3
Parent bin: Phytohormone action > jasmonic acid
Child terms with annotated genes: Phytohormone action > jasmonic acid > conjugation and degradation > jasmonoyl-amino acid synthetase (JAR1) (2); Phytohormone action > jasmonic acid > conjugation and degradation > jasmonoyl-amino acid carboxylase (3); Phytohormone action > jasmonic acid > conjugation and degradation > jasmonoyl-amino acid hydroxylase (2)

Phytohormone action > jasmonic acid > conjugation and degradation > jasmonoyl-amino acid synthetase (JAR1) (2):
CDE02G1249, CDE09G0944

Phytohormone action > jasmonic acid > conjugation and degradation > jasmonoyl-amino acid carboxylase (3):
CDE02G1699, CDE06G1506, CDE06G0686

Phytohormone action > jasmonic acid > conjugation and degradation > jasmonoyl-amino acid hydroxylase (2):
CDE02G3983, CDE06G2463
